MapMan bin: Cell cycle organisation > mitosis and meiosis > meiotic recombination > meiotic initiation > chromosome axis protein (ASY3)
Species: Cenchrus purpureus
Database: MapMan bin assignment (PLAZA 5.0)
Identifier: 13.3.5.1.5
Parent bin: Cell cycle organisation > mitosis and meiosis > meiotic recombination > meiotic initiation

Genes assigned to this bin (2):
- GWHGAORA017941
- GWHGAORA052501
